One subsystem of AGORA2 Bacteroides acidifaciens ERR2221211, a genome-scale metabolic model of Bacteroides acidifaciens ERR2221211, version 2.01: 16 reactions and 20 genes.

reaction | equation | compartment | EC | gene rule | PMID
D-Fructose 1-Phosphate D-Glyceraldehyde-3-Phosphate-Lyase | D-Fructose 1-phosphate <-> Dihydroxyacetone phosphate + D-Glyceraldehyde | cytosol | 4.1.2.13 | ERR2221211.contigs.RAST.CDS.2392 | -
L-fuculose 1-phosphate aldolase | L-Fuculose 1-phosphate <-> Dihydroxyacetone phosphate + (S)-lactaldehyde | cytosol | 4.1.2.17 | ERR2221211.contigs.RAST.CDS.2035 | -
Rhamnulose-1-phosphate aldolase | L-Rhamnulose 1-phosphate <-> Dihydroxyacetone phosphate + (S)-lactaldehyde | cytosol | 4.1.2.19 | ERR2221211.contigs.RAST.CDS.4276 | -
L-fucose isomerase | L-fucose <-> L-fuculose | cytosol | 5.3.1.25 | ERR2221211.contigs.RAST.CDS.2036 | -
L-fuculokinase | ATP + L-fuculose -> ADP + L-Fuculose 1-phosphate + proton | cytosol | 2.7.1.51 | ERR2221211.contigs.RAST.CDS.2034 | -
Mannose-1-Phosphate Guanylyltransferase (GDP) | GDP + proton + D-Mannose 1-phosphate -> GDP-alpha-D-mannose(2-) + hydrogenphosphate | cytosol | 2.7.7.22 | ERR2221211.contigs.RAST.CDS.2376 or ERR2221211.contigs.RAST.CDS.1039 | -
GDP-D-Mannose Dehydratase | GDP-alpha-D-mannose(2-) -> GDP-4-dehydro-6-deoxy-alpha-D-mannose(2-) + Water | cytosol | 4.2.1.47 | ERR2221211.contigs.RAST.CDS.3502 | -
GDP-L-Fucose Synthase | GDP-4-dehydro-6-deoxy-alpha-D-mannose(2-) + proton + Nicotinamide adenine dinucleotide phosphate - reduced -> GDP-L-fucose(2-) + Nicotinamide adenine dinucleotide phosphate | cytosol | 1.1.1.271 | ERR2221211.contigs.RAST.CDS.3501 | -
Alpha-galactosidase (EC 3.2.1.22) | Water + mannotriose (beta-1,4) <-> D-Galactose + Melibiose | cytosol | 3.2.1.22 | ERR2221211.contigs.RAST.CDS.1261 or ERR2221211.contigs.RAST.CDS.1276 or ERR2221211.contigs.RAST.CDS.1153 | -
Phosphomannomutase | D-Mannose 1-phosphate <-> D-Mannose 6-phosphate | cytosol | 5.4.2.8 | ERR2221211.contigs.RAST.CDS.1412 | -
Mannose-6-Phosphate Isomerase | D-Mannose 6-phosphate <-> D-Fructose 6-phosphate | cytosol | 5.3.1.8 | ERR2221211.contigs.RAST.CDS.1753 | -
L-rhamnose isomerase | L-Rhamnose <-> L-Rhamnulose | cytosol | 5.3.1.14 | ERR2221211.contigs.RAST.CDS.4274 | -
rhamnulokinase | ATP + L-Rhamnulose -> ADP + proton + L-Rhamnulose 1-phosphate | cytosol | 2.7.1.5 | ERR2221211.contigs.RAST.CDS.4273 | -
D-Sorbitol Dehydrogenase (D-Fructose Producing) | Nicotinamide adenine dinucleotide + D-glucitol -> D-Fructose + proton + Nicotinamide adenine dinucleotide - reduced | cytosol | 1.1.1.14, 1.1.1.15 | ERR2221211.contigs.RAST.CDS.4712 | -
Hexokinase (D-Fructose:ATP) | ATP + D-Fructose -> ADP + D-Fructose 6-phosphate + proton | cytosol | 2.7.1.1, 2.7.1.4 | ERR2221211.contigs.RAST.CDS.1697 or ERR2221211.contigs.RAST.CDS.2234 | -
xylose isomerase | D-glucose <-> D-Fructose | cytosol | 5.3.1.5 | ERR2221211.contigs.RAST.CDS.2733 | -

Subsystem: Fructose and mannose metabolism